Organism: Sclerurus mexicanus. Proteins placed by automatic annotation (unreviewed entries).

Member: small monomeric GTPase (EC 3.6.5.2). Genes: Rab40c (SCLMEX_R12771, A0A7K8WAK7)
  GTP + H2O = GDP + phosphate + H(+) [RHEA:19669]
Other members. Genes: Socs6 (SCLMEX_R01427, A0A7K8VV30), Uhrf2 (SCLMEX_R07294, A0A7K8VVB4), Rnf138 (SCLMEX_R00553, A0A7K8VVY6), Cul3 (SCLMEX_R07840, A0A7K8VWY0), March11 (SCLMEX_R07057, A0A7K8VWZ1), Trip12 (SCLMEX_R00196, A0A7K8VXK7), Cul4b (SCLMEX_R01127, A0A7K8VXM0), Ube4b (SCLMEX_R09619, A0A7K8VXN5), Klhl15 (SCLMEX_R07981, A0A7K8VY90), Asb8 (SCLMEX_R11239, A0A7K8VZ04), Asb3 (SCLMEX_R10114, A0A7K8VZ13), Prpf19 (SCLMEX_R12798, A0A7K8VZR9), Ddb1 (SCLMEX_R12800, A0A7K8VZS5), Cbll1 (SCLMEX_R12549, A0A7K8VZZ7), Cblb (SCLMEX_R04351, A0A7K8W069), Wsb1 (SCLMEX_R06280, A0A7K8W101), Sh3rf1 (SCLMEX_R03869, A0A7K8W1D6), Siah1 (SCLMEX_R07999, A0A7K8W1N0), Fbxo25 (SCLMEX_R07177, A0A7K8W206), Dtx3l_0 (SCLMEX_R14341, A0A7K8W2K7), Dtx4 (SCLMEX_R11292, A0A7K8W2S5), Rnf20 (SCLMEX_R08665, A0A7K8W303), Socs4 (SCLMEX_R09697, A0A7K8W3K5), Asb12 (SCLMEX_R02664, A0A7K8W3M2), Ube4a (SCLMEX_R07640, A0A7K8W3S0), Asb2 (SCLMEX_R04663, A0A7K8W3Y6), Asb5 (SCLMEX_R09811, A0A7K8W3Z6), Asb7 (SCLMEX_R09993, A0A7K8W403), Asb10 (SCLMEX_R00653, A0A7K8W489), Asb6 (SCLMEX_R14424, A0A7K8W5R8), Znrf3 (SCLMEX_R07400, A0A7K8W5X1), Ltn1_1 (SCLMEX_R01166, A0A7K8W6G6), Ltn1_0 (SCLMEX_R01165, A0A7K8W6L1), Rnf182_0 (SCLMEX_R05504, A0A7K8W7R3), Rnf2 (SCLMEX_R05559, A0A7K8W7W4), March4 (SCLMEX_R00116, A0A7K8W8X6), Asb14 (SCLMEX_R05389, A0A7K8WAF6), Uba6 (SCLMEX_R11981, A0A7K8WB21), Nedd4 (SCLMEX_R07195, A0A7K8WBA2), Rnf152 (SCLMEX_R02837, A0A7K8WBE7), Klhl22 (SCLMEX_R06062, A0A7K8WBZ9), Smurf1 (SCLMEX_R00155, A0A7K8WC12), Fbxo5 (SCLMEX_R06988, A0A7K8WDM2), Klhl17 (SCLMEX_R11370, A0A7K8WDM9), Cish (SCLMEX_R12229, A0A7K8WDP6), Tulp4 (SCLMEX_R02374, A0A7K8WE07), Asb13 (SCLMEX_R14879, A0A7K8WE43), Siah2 (SCLMEX_R00132, A0A7K8WE89), Tiparp (SCLMEX_R06107, A0A7K8WEL8), Socs1_1 (SCLMEX_R07807, A0A7K8WFL3), Rnf43 (SCLMEX_R13711, A0A7K8WGM3), Cbl (SCLMEX_R03129, A0A7K8WGN9), Spsb1 (SCLMEX_R00749, A0A7K8WHJ3), Klhl3 (SCLMEX_R07576, A0A7K8WHR7), Fbxo32 (SCLMEX_R11205, A0A7K8WHX6), Spsb4 (SCLMEX_R03052, A0A7K8WIA4), Mkrn1_0 (SCLMEX_R12510, A0A7K8WIF8), Neurl2 (SCLMEX_R08384, A0A7K8WJH6), Klhl36 (SCLMEX_R00426, A0A7K8WJI9), Ubr1 (SCLMEX_R13449, A0A7K8WJL6), Kctd21 (SCLMEX_R04293, A0A7K8WJZ7), Cul4a (SCLMEX_R00497, A0A7K8WK91), Rnf114 (SCLMEX_R11678, A0A7K8WKC4), Nedd4l (SCLMEX_R05285, A0A7K8WLC7), Anapc16 (SCLMEX_R12577, A0A7K8WLQ3), Dtx2 (SCLMEX_R13997, A0A7K8WLT1), Hectd1 (SCLMEX_R08306, A0A7K8WM11), Spop (SCLMEX_R05898, A0A7K8WM15), Rnf146 (SCLMEX_R05203, A0A7K8WM45), Ubac1 (SCLMEX_R05055, A0A7K8WNE1), Dtx3l_1 (SCLMEX_R10708, A0A7K8WNJ9), Asb11 (SCLMEX_R09480, A0A7K8WP90), Siah3 (SCLMEX_R12438, A0A7K8WPM6), Spsb3 (SCLMEX_R13805, A0A7K8WPR9), Asb4 (SCLMEX_R03621, A0A7K8WQ61), Wsb2 (SCLMEX_R14629, A0A7K8WQP4), Crbn (SCLMEX_R07734, A0A7K8WQX6), Dtx1 (SCLMEX_R14630, A0A7K8WRB0), Asb9 (SCLMEX_R09473, A0A7K8WRD2), Chfr (SCLMEX_R10753, A0A7K8WS09), Anapc2 (SCLMEX_R13942, A0A7K8WS74), Rad18 (SCLMEX_R08349, A0A7K8WS93), Socs7 (SCLMEX_R08423, A0A7K8WSA4), Klhl25 (SCLMEX_R14490, A0A7K8WSI0), Dcaf13 (SCLMEX_R06673, A0A7K8WSJ0), Rnf182_1 (SCLMEX_R09740, A0A7K8WSS6), Fbxo43 (SCLMEX_R00396, A0A7K8WTI3), Sh3rf3 (SCLMEX_R00489, A0A7K8WTI8), Rnf185 (SCLMEX_R04695, A0A7K8WTS9), Socs5 (SCLMEX_R00255, A0A7K8WUB3), Traf6 (SCLMEX_R05709, A0A7K8WVH2), Mycbp2 (SCLMEX_R09687, A0A7K8WW00), Prkn (SCLMEX_R02287, A0A7K8WWF5), Hecw1 (SCLMEX_R05459, A0A7K8WWS9), Ubr2 (SCLMEX_R06901, A0A7K8WX21), Mib1 (SCLMEX_R00688, A0A7K8WY11), Uhrf1 (SCLMEX_R01744, A0A7K8WY14), Asb1 (SCLMEX_R12563, A0A7K8WZ54), Rnf166 (SCLMEX_R03351, A0A7K8WZB3), Socs3 (SCLMEX_R13628, A0A7K8WZG8), Cul1 (SCLMEX_R11711, A0A7K8WZV0), Fbxo31 (SCLMEX_R03346, A0A7K8X0B2)

Pathway: protein ubiquitination (protein modification) in Sclerurus mexicanus.
